One subsystem of EMBL GEMs Alcanivorax borkumensis SK2, a genome-scale metabolic model of Alcanivorax borkumensis SK2: 48 reactions and 32 genes.
The model file names no subsystems; reactions are grouped by the subsystem or pathway that their identifiers have in BiGG, VMH, KEGG or MetaCyc, so a group may be only a fragment of its pathway.

1. Acyl-CoA dehydrogenase (butanoyl-CoA), EC 1.3.99.3
   Butanoyl-CoA + Flavin adenine dinucleotide oxidized <-> Crotonoyl-CoA + Flavin adenine dinucleotide reduced  (cytosol)
   Genes: WP_011587319.1 or WP_011587483.1 or WP_011588983.1 or WP_011589380.1 or WP_041704621.1 or WP_046961830.1

2. 3-hydroxyacyl-CoA dehydratase (3-hydroxybutanoyl-CoA), EC 4.2.1.55
   (S)-3-Hydroxybutanoyl-CoA <-> Crotonoyl-CoA + H2O  (cytosol)
   Genes: WP_011587812.1 or WP_011588933.1 or WP_011589827.1 or WP_041705107.1

3. Acyl-CoA dehydrogenase (hexanoyl-CoA), EC 1.3.99.3
   Flavin adenine dinucleotide oxidized + Hexanoyl-CoA (n-C6:0CoA) <-> Flavin adenine dinucleotide reduced + Trans-Hex-2-enoyl-CoA  (cytosol)
   Genes: WP_011587319.1 or WP_011587483.1 or WP_011588983.1 or WP_011589380.1 or WP_041704621.1 or WP_046961830.1

4. 3-hydroxyacyl-CoA dehydratase (3-hydroxyhexanoyl-CoA), EC 4.2.1.74
   (S)-3-Hydroxyhexanoyl-CoA <-> H2O + Trans-Hex-2-enoyl-CoA  (cytosol)
   Genes: WP_011587812.1 or WP_011588933.1 or WP_011589827.1 or WP_041705107.1

5. Acyl-CoA dehydrogenase (octanoyl-CoA), EC 1.3.99.3
   Flavin adenine dinucleotide oxidized + Octanoyl-CoA (n-C8:0CoA) <-> Flavin adenine dinucleotide reduced + Trans-Oct-2-enoyl-CoA  (cytosol)
   Genes: WP_011587319.1 or WP_011587483.1 or WP_011588983.1 or WP_011589380.1 or WP_041704621.1 or WP_046961830.1

6. 3-hydroxyacyl-CoA dehydratase (3-hydroxyoctanoyl-CoA), EC 4.2.1.74
   (S)-3-Hydroxyoctanoyl-CoA <-> H2O + Trans-Oct-2-enoyl-CoA  (cytosol)
   Genes: WP_011587812.1 or WP_011588933.1 or WP_011589827.1 or WP_041705107.1

7. Acyl-CoA dehydrogenase (dodecanoyl-CoA), EC 1.3.99.3
   Dodecanoyl-CoA (n-C12:0CoA) + Flavin adenine dinucleotide oxidized -> Trans-Dodec-2-enoyl-CoA + Flavin adenine dinucleotide reduced  (cytosol)
   Genes: WP_011587319.1 or WP_011587483.1 or WP_011588983.1 or WP_011589380.1 or WP_041704621.1 or WP_046961830.1

8. 3-hydroxyacyl-CoA dehydratase (3-hydroxydodecanoyl-CoA), EC 4.2.1.74
   (S)-3-Hydroxydodecanoyl-CoA <-> Trans-Dodec-2-enoyl-CoA + H2O  (cytosol)
   Genes: WP_011587812.1 or WP_011588933.1 or WP_011589827.1 or WP_041705107.1

9. Acyl-CoA dehydrogenase (tetradecanoyl-CoA), EC 1.3.99.3
   Flavin adenine dinucleotide oxidized + Tetradecanoyl-CoA (n-C14:0CoA) <-> Flavin adenine dinucleotide reduced + Trans-Tetradec-2-enoyl-CoA  (cytosol)
   Genes: WP_011587319.1 or WP_011587483.1 or WP_011588983.1 or WP_011589380.1 or WP_041704621.1 or WP_046961830.1

10. 3-cis-2-trans-enoyl-CoA isomerase, EC 5.3.3.8
   Tetradecenoyl-CoA (n-C14:1CoA) <-> Trans-Tetradec-2-enoyl-CoA  (cytosol)
   Genes: WP_011587404.1 or WP_011587812.1 or WP_011589827.1 or WP_041705107.1

11. 3-hydroxyacyl-CoA dehydratase (3-hydroxytetradecanoyl-CoA), EC 4.2.1.74
   (S)-3-Hydroxytetradecanoyl-CoA <-> H2O + Trans-Tetradec-2-enoyl-CoA  (cytosol)
   Genes: WP_011587812.1 or WP_011588933.1 or WP_011589827.1 or WP_041705107.1

12. Acyl-CoA dehydrogenase (octadecanoyl-CoA)
   Flavin adenine dinucleotide oxidized + Stearoyl-CoA (n-C18:0CoA) <-> Flavin adenine dinucleotide reduced + Trans-Octadec-2-enoyl-CoA  (cytosol)
   Genes: WP_011587319.1 or WP_011587483.1 or WP_011588983.1 or WP_011589380.1 or WP_041704621.1 or WP_046961830.1

13. 3-cis-2-trans-enoyl-CoA isomerase, EC 5.3.3.8
   Octadecenoyl-CoA (n-C18:1CoA) <-> Trans-Octadec-2-enoyl-CoA  (cytosol)
   Genes: WP_011587404.1 or WP_011587812.1 or WP_011589827.1 or WP_041705107.1

14. 3-hydroxyacyl-CoA dehydratase (3-hydroxyoctadecanoyl-CoA), EC 4.2.1.134
   (S)-3-Hydroxyoctadecanoyl-CoA <-> H2O + Trans-Octadec-2-enoyl-CoA  (cytosol)
   Genes: WP_011587812.1 or WP_011589827.1 or WP_041705107.1

15. 3-cis-2-trans-enoyl-CoA isomerase, EC 5.3.3.8
   Hexadecenoyl-CoA (n-C16:1CoA) <-> Trans-Hexadec-2-enoyl-CoA  (cytosol)
   Genes: WP_011587404.1 or WP_011587812.1 or WP_011589827.1 or WP_041705107.1

16. Acyl-CoA dehydrogenase (hexadecanoyl-CoA), EC 1.3.99.3
   Flavin adenine dinucleotide oxidized + Palmitoyl-CoA (n-C16:0CoA) <-> Flavin adenine dinucleotide reduced + Trans-Hexadec-2-enoyl-CoA  (cytosol)
   Genes: WP_011587319.1 or WP_011587483.1 or WP_011588983.1 or WP_011589380.1 or WP_041704621.1 or WP_046961830.1

17. 3-hydroxyacyl-CoA dehydratase (3-hydroxyhexadecanoyl-CoA), EC 4.2.1.74
   (S)-3-Hydroxyhexadecanoyl-CoA <-> H2O + Trans-Hexadec-2-enoyl-CoA  (cytosol)
   Genes: WP_011587812.1 or WP_011588933.1 or WP_011589827.1 or WP_041705107.1

18. 3-hydroxyacyl-CoA dehydratase (3-hydroxydecanoyl-CoA), EC 4.2.1.74
   (S)-3-Hydroxydecanoyl-CoA <-> Trans-Dec-2-enoyl-CoA + H2O  (cytosol)
   Genes: WP_011587812.1 or WP_011588933.1 or WP_011589827.1 or WP_041705107.1

19. Acyl-CoA dehydrogenase (decanoyl-CoA), EC 1.3.99.3
   Decanoyl-CoA (n-C10:0CoA) + Flavin adenine dinucleotide oxidized <-> Trans-Dec-2-enoyl-CoA + Flavin adenine dinucleotide reduced  (cytosol)
   Genes: WP_011587319.1 or WP_011587483.1 or WP_011588983.1 or WP_011589380.1 or WP_041704621.1 or WP_046961830.1

20. 3-hydroxyacyl-CoA dehydrogenase (acetoacetyl-CoA), EC 1.1.1.35
   (S)-3-Hydroxybutanoyl-CoA + Nicotinamide adenine dinucleotide -> Acetoacetyl-CoA + H+ + Nicotinamide adenine dinucleotide - reduced  (cytosol)
   Genes: WP_011587404.1 or WP_011587941.1 or WP_011588933.1

21. Acetyl-CoA C-acetyltransferase, EC 2.3.1.9
   2 Acetyl-CoA <-> Acetoacetyl-CoA + Coenzyme A  (cytosol)
   Genes: WP_011587549.1 or WP_011588267.1 or WP_011588848.1 or WP_011588934.1 or WP_011589726.1

22. 3-ketoacyl-CoA thiolase, EC 2.3.1.9
   Acetoacetyl-CoA + Coenzyme A -> 2 Acetyl-CoA  (cytosol)
   Genes: WP_011588934.1 or WP_011589726.1 or WP_035460699.1

23. Acetyl-CoA C-acyltransferase (butanoyl-CoA) (r), EC 2.3.1.9
   Acetyl-CoA + Butanoyl-CoA <-> 3-Oxohexanoyl-CoA + Coenzyme A  (cytosol)
   Genes: WP_011587549.1 or WP_011588848.1 or WP_011588934.1 or WP_011589726.1

24. Acetyl-CoA C-acyltransferase (hexanoyl-CoA) (r), EC 2.3.1.9
   Acetyl-CoA + Hexanoyl-CoA (n-C6:0CoA) <-> 3-Oxooctanoyl-CoA + Coenzyme A  (cytosol)
   Genes: WP_011587549.1 or WP_011588848.1 or WP_011588934.1 or WP_011589726.1

25. Acetyl-CoA C-acyltransferase (octanoyl-CoA) (r), EC 2.3.1.9
   Acetyl-CoA + Octanoyl-CoA (n-C8:0CoA) <-> 3-Oxodecanoyl-CoA + Coenzyme A  (cytosol)
   Genes: WP_011587549.1 or WP_011588848.1 or WP_011588934.1 or WP_011589726.1

26. Acetyl-CoA C-acyltransferase (dodecanoyl-CoA) (r), EC 2.3.1.9
   Acetyl-CoA + Dodecanoyl-CoA (n-C12:0CoA) <-> 3-Oxotetradecanoyl-CoA + Coenzyme A  (cytosol)
   Genes: WP_011588848.1 or WP_011588934.1 or WP_011589726.1

27. Acetyl-CoA C-acyltransferase (tetradecanoyl-CoA) (r), EC 2.3.1.9
   Acetyl-CoA + Tetradecanoyl-CoA (n-C14:0CoA) <-> 3-Oxohexadecanoyl-CoA + Coenzyme A  (cytosol)
   Genes: WP_011587549.1 or WP_011588848.1 or WP_011588934.1 or WP_011589726.1

28. Acetyl-CoA acyltransferase (hexadecanoyl-CoA), (r)
   3-Oxooctadecanoyl-CoA + Coenzyme A <-> Acetyl-CoA + Palmitoyl-CoA (n-C16:0CoA)  (cytosol)
   Genes: WP_011588848.1 or WP_011588934.1 or WP_011589726.1

29. Acetyl-CoA carboxylase, EC 6.4.1.2
   Acetyl-CoA + ATP + Bicarbonate -> ADP + H+ + Malonyl-CoA + Phosphate  (cytosol)
   Genes: WP_011588442.1 and WP_011588740.1 and WP_011589288.1 and WP_011589289.1

30. Malonyl-CoA-ACP transacylase, EC 2.3.1.86
   Acyl carrier protein + Malonyl-CoA <-> Coenzyme A + Malonyl-[acyl-carrier protein]  (cytosol)
   Genes: WP_011588352.1 or (WP_007149764.1 and WP_011588352.1)

31. Fatty acid biosynthesis (n-C12:0)
   Acetoacetyl-ACP + 14 H+ + 4 Malonyl-[acyl-carrier protein] + 10 Nicotinamide adenine dinucleotide phosphate - reduced -> 4 Acyl carrier protein + 4 CO2 + Dodecanoyl-ACP (n-C12:0ACP) + 5 H2O + 10 Nicotinamide adenine dinucleotide phosphate  (cytosol)
   Genes: WP_011588119.1 and WP_011588353.1 and WP_035458284.1 and WP_035458431.1

32. Acetyl-CoA ACP transacylase, EC 2.3.1.86
   Acyl carrier protein + Acetyl-CoA <-> Acetyl-ACP + Coenzyme A  (cytosol)
   Genes: WP_011587932.1 or WP_011588118.1 or WP_011588801.1

33. Beta-ketoacyl-ACP synthase, EC 2.3.1.86
   Acetyl-ACP + H+ + Malonyl-[acyl-carrier protein] -> Acyl carrier protein + Acetoacetyl-ACP + CO2  (cytosol)
   Genes: WP_011587932.1 or WP_011588118.1 or WP_011588801.1 or WP_035458431.1

34. Fatty acid biosynthesis (n-C14:0)
   Acetoacetyl-ACP + 17 H+ + 5 Malonyl-[acyl-carrier protein] + 12 Nicotinamide adenine dinucleotide phosphate - reduced -> 5 Acyl carrier protein + 5 CO2 + 6 H2O + Myristoyl-ACP (n-C14:0ACP) + 12 Nicotinamide adenine dinucleotide phosphate  (cytosol)
   Genes: WP_011588119.1 and WP_011588353.1 and WP_035458284.1 and WP_035458431.1

35. Fatty acid biosynthesis (n-C16:0)
   Acetoacetyl-ACP + 20 H+ + 6 Malonyl-[acyl-carrier protein] + 14 Nicotinamide adenine dinucleotide phosphate - reduced -> 6 Acyl carrier protein + 6 CO2 + 7 H2O + 14 Nicotinamide adenine dinucleotide phosphate + Palmitoyl-ACP (n-C16:0ACP)  (cytosol)
   Genes: WP_011588119.1 and WP_011588353.1 and WP_035458284.1 and WP_035458431.1

36. 3-hydroxy-myristoyl-ACP synthesis
   Dodecanoyl-ACP (n-C12:0ACP) + 2 H+ + Malonyl-[acyl-carrier protein] + Nicotinamide adenine dinucleotide phosphate - reduced -> (R)-3-Hydroxytetradecanoyl-[acyl-carrier protein] + Acyl carrier protein + CO2 + Nicotinamide adenine dinucleotide phosphate  (cytosol)
   Genes: WP_011588353.1 and WP_035458431.1

37. Beta-ketoacyl-ACP synthase (2), EC 2.3.1.180
   Acetyl-CoA + H+ + Malonyl-[acyl-carrier protein] -> Acetoacetyl-ACP + CO2 + Coenzyme A  (cytosol)
   Genes: WP_011588801.1

38. Malonyl-ACP decarboxylase, EC 4.1.1.87
   H+ + Malonyl-[acyl-carrier protein] -> Acetyl-ACP + CO2  (cytosol)
   Genes: WP_011588118.1 or WP_011588801.1

39. 3-hydroxyacyl-CoA dehydrogenase (3-oxohexanoyl-CoA), EC 1.1.1.35
   (S)-3-Hydroxyhexanoyl-CoA + Nicotinamide adenine dinucleotide -> 3-Oxohexanoyl-CoA + H+ + Nicotinamide adenine dinucleotide - reduced  (cytosol)
   Genes: WP_011587404.1 or WP_011587941.1 or WP_011588933.1

40. 3-hydroxyacyl-CoA dehydrogenase (3-oxooctanoyl-CoA), EC 1.1.1.35
   (S)-3-Hydroxyoctanoyl-CoA + Nicotinamide adenine dinucleotide -> 3-Oxooctanoyl-CoA + H+ + Nicotinamide adenine dinucleotide - reduced  (cytosol)
   Genes: WP_011587404.1 or WP_011587941.1 or WP_011588933.1

41. 3-hydroxyacyl-CoA dehydrogenase (3-oxodecanoyl-CoA), EC 1.1.1.35
   (S)-3-Hydroxydecanoyl-CoA + Nicotinamide adenine dinucleotide -> 3-Oxodecanoyl-CoA + H+ + Nicotinamide adenine dinucleotide - reduced  (cytosol)
   Genes: WP_011587404.1 or WP_011587941.1 or WP_011588933.1

42. 3-hydroxyacyl-CoA dehydrogenase (3-oxododecanoyl-CoA), EC 1.1.1.35
   (S)-3-Hydroxydodecanoyl-CoA + Nicotinamide adenine dinucleotide -> 3-Oxododecanoyl-CoA + H+ + Nicotinamide adenine dinucleotide - reduced  (cytosol)
   Genes: WP_011587404.1 or WP_011587941.1 or WP_011588933.1

43. Acetyl-CoA C-acyltransferase (decanoyl-CoA) (r), EC 2.3.1.9
   3-Oxododecanoyl-CoA + Coenzyme A -> Acetyl-CoA + Decanoyl-CoA (n-C10:0CoA)  (cytosol)
   Genes: WP_011588848.1 or WP_011588934.1 or WP_011589726.1

44. 3-hydroxyacyl-CoA dehydrogenase (3-oxotetradecanoyl-CoA), EC 1.1.1.35
   (S)-3-Hydroxytetradecanoyl-CoA + Nicotinamide adenine dinucleotide -> 3-Oxotetradecanoyl-CoA + H+ + Nicotinamide adenine dinucleotide - reduced  (cytosol)
   Genes: WP_011587404.1 or WP_011587941.1 or WP_011588933.1

45. 3-hydroxyacyl-CoA dehydrogenase (3-oxohexadecanoyl-CoA), EC 1.1.1.35
   (S)-3-Hydroxyhexadecanoyl-CoA + Nicotinamide adenine dinucleotide -> 3-Oxohexadecanoyl-CoA + H+ + Nicotinamide adenine dinucleotide - reduced  (cytosol)
   Genes: WP_011587404.1 or WP_011587941.1 or WP_011588933.1

46. 3-hydroxyacyl-CoA dehydrogenase (3-oxooctadecanoyl-CoA), EC 1.1.1.35
   (S)-3-Hydroxyoctadecanoyl-CoA + Nicotinamide adenine dinucleotide -> 3-Oxooctadecanoyl-CoA + H+ + Nicotinamide adenine dinucleotide - reduced  (cytosol)
   Genes: WP_011587404.1

47. CDP-Diacylglycerol pyrophostatase (Ecoli)
   H2O + 0.02 CDPdiacylglycerol (E coli) -> CMP + 2 H+ + 0.02 Phosphatidate (E.coli)  (cytosol)

48. CDP-Diacylglycerol synthetase (Ecoli)
   CTP + H+ + 0.02 Phosphatidate (E.coli) <-> Diphosphate + 0.02 CDPdiacylglycerol (E coli)  (cytosol)
   Genes: WP_011588431.1

Genes: WP_011587549.1, WP_011588267.1, WP_011588848.1, WP_011588934.1, WP_011589726.1, WP_011588442.1, WP_011588740.1, WP_011589288.1, WP_011589289.1, WP_011587319.1, WP_011587483.1, WP_011588983.1, WP_011589380.1, WP_041704621.1, WP_046961830.1, WP_011587932.1, WP_011588118.1, WP_011588801.1, WP_011588119.1, WP_011588353.1, WP_035458284.1, WP_035458431.1, WP_011587404.1, WP_011587812.1, WP_011589827.1, WP_041705107.1, WP_011588431.1, WP_011588933.1, WP_011587941.1, WP_035460699.1, WP_011588352.1, WP_007149764.1

Subsystem: Membrane Lipid Metabolism